Histidine metabolism in Novosphingobium barchaimii LL02
Subsystem of EMBL GEMs Novosphingobium barchaimii LL02, a genome-scale metabolic model of Novosphingobium barchaimii LL02. It holds 12 reactions and 13 genes.
The model file names no subsystems; reactions are grouped by the subsystem or pathway that their identifiers have in BiGG, VMH, KEGG or MetaCyc, so a group may be only a fragment of its pathway.

1. Allantoate amidinohydrolase  reversible, EC 3.5.3.4
   Allantoate + H2O <=> (-)-Ureidoglycolate + Urea  (cytosol)

2. N-Formyl-L-glutamate amidohydrolase, EC 3.5.1.68
   H2O + N-Formyl-L-glutamate => Formate + L-Glutamate + 2 H+  (cytosol)
   Genes: WP_059150513.1

3. Histidinol-phosphate transaminase, EC 2.6.1.9
   L-Glutamate + 3-(Imidazol-4-yl)-2-oxopropyl phosphate => 2-Oxoglutarate + L-Histidinol phosphate  (cytosol)
   Genes: WP_059152125.1

4. Histidinol-phosphatase, EC 3.1.3.15
   H2O + L-Histidinol phosphate => L-Histidinol + Phosphate  (cytosol)
   Genes: WP_043971426.1 or WP_043975285.1

5. Histidinol dehydrogenase, EC 1.1.1.23
   H2O + L-Histidinol + 2 Nicotinamide adenine dinucleotide => 3 H+ + L-Histidine + 2 Nicotinamide adenine dinucleotide - reduced  (cytosol)
   Genes: WP_059150336.1 or WP_059153352.1

6. Phosphoribosylpyrophosphate synthetase, EC 2.7.6.1
   ATP + Alpha-D-Ribose 5-phosphate <=> AMP + H+ + 5-Phospho-alpha-D-ribose 1-diphosphate  (cytosol)
   Genes: WP_043977216.1

7. ATP phosphoribosyltransferase, EC 2.4.2.17
   ATP + 5-Phospho-alpha-D-ribose 1-diphosphate => Diphosphate + 1-(5-Phosphoribosyl)-ATP  (cytosol)
   Genes: WP_059150783.1

8. Phosphoribosyl-ATP pyrophosphatase, EC 3.6.1.31
   H2O + 1-(5-Phosphoribosyl)-ATP => H+ + Diphosphate + 1-(5-Phosphoribosyl)-AMP  (cytosol)
   Genes: WP_059152124.1

9. Phosphoribosyl-AMP cyclohydrolase, EC 3.5.4.19
   H2O + 1-(5-Phosphoribosyl)-AMP => 1-(5-Phosphoribosyl)-5-[(5-phosphoribosylamino)methylideneamino]imidazole-4-carboxamide  (cytosol)
   Genes: WP_059150224.1

10. 1-(5-phosphoribosyl)-5-[(5-phosphoribosylamino)methylideneamino)imidazole-4-carboxamide isomerase, EC 5.3.1.16
   1-(5-Phosphoribosyl)-5-[(5-phosphoribosylamino)methylideneamino]imidazole-4-carboxamide <=> 5-[(5-phospho-1-deoxyribulos-1-ylamino)methylideneamino]-1-(5-phosphoribosyl)imidazole-4-carboxamide  (cytosol)
   Genes: WP_059151746.1

11. Imidazole-glycerol-3-phosphate synthase, EC 4.1.3.-
   L-Glutamine + 5-[(5-phospho-1-deoxyribulos-1-ylamino)methylideneamino]-1-(5-phosphoribosyl)imidazole-4-carboxamide => 5-Amino-1-(5-Phospho-D-ribosyl)imidazole-4-carboxamide + D-erythro-1-(Imidazol-4-yl)glycerol 3-phosphate + L-Glutamate + H+  (cytosol)
   Genes: WP_059151745.1 or (WP_043971420.1 and WP_059151745.1)

12. Imidazoleglycerol-phosphate dehydratase, EC 4.2.1.19
   D-erythro-1-(Imidazol-4-yl)glycerol 3-phosphate => H2O + 3-(Imidazol-4-yl)-2-oxopropyl phosphate  (cytosol)
   Genes: WP_043971426.1

Genes: WP_059150783.1, WP_059150336.1, WP_059153352.1, WP_043971426.1, WP_043975285.1, WP_059152125.1, WP_059151745.1, WP_043971420.1, WP_059150513.1, WP_059150224.1, WP_059152124.1, WP_059151746.1, WP_043977216.1